GDP-alpha-D-mannose biosynthesis in Accipiter nisus

Class: Nucleotide-sugar biosynthesis. Proteins placed by automatic annotation (unreviewed entries).

Sub-pathway: alpha-D-mannose 1-phosphate from D-fructose 6-phosphate
Step 1 of 2: mannose-6-phosphate isomerase (EC 5.3.1.8). Genes: ENSANIG00000007336.1 (A0A8B9MLK6)
  D-mannose 6-phosphate = D-fructose 6-phosphate [RHEA:12356]
Step 2 of 2: phosphomannomutase (EC 5.4.2.8). Genes: ENSANIG00000001208.1 (A0A8B9M2E2), ENSANIG00000011326.1 (A0A8B9N0A2)
  alpha-D-mannose 1-phosphate = D-mannose 6-phosphate [RHEA:11140]
